EMBL GEMs Mycobacterium tusciae DSM 44153: Glycine, serine, alanine, and threonine metabolism
Organism: Mycobacterium tusciae DSM 44153
3 reactions and 3 genes.
The model file names no subsystems; reactions are grouped by the subsystem or pathway that their identifiers have in BiGG, VMH, KEGG or MetaCyc, so a group may be only a fragment of its pathway.

1. HSDx, EC 1.1.1.3
   L-Homoserine + NAD+ <-> L-Aspartate 4-semialdehyde + H+ + NADH  (cytosol)
   Genes: WP_083123786.1

2. L-allo-Threonine Aldolase (THRA2i), EC 4.1.2.5
   L-Allo-threonine -> Acetaldehyde + Glycine  (cytosol)
   Genes: WP_083126342.1 or WP_083126748.1

3. Threonine aldolase (THRAi), EC 4.1.2.5
   L-Threonine -> Acetaldehyde + Glycine  (cytosol)
   Genes: WP_083126342.1 or WP_083126748.1

Genes: WP_083123786.1, WP_083126342.1, WP_083126748.1